Glycerophospholipid metabolism - Vibrio mimicus
KEGG pathway vmi00564
Organism: Vibrio mimicus (Prokaryotes > Bacteria > other Gammaproteobacteria > Vibrio)
Derived from the reference map by orthology, which does not show that the pathway is active here.
Class: Metabolism > Lipid metabolism

Reactions
* sn-Glycerol 3-phosphate <=> Glycerone phosphate. sn-Glycerol 3-phosphate + NAD+ <=> Glycerone phosphate + NADH + H+ (R00842, EC 1.1.1.94). Catalysed by glycerol-3-phosphate dehydrogenase (NAD(P)+): AL543_08100.
* sn-Glycerol 3-phosphate <=> Glycerone phosphate. sn-Glycerol 3-phosphate + NADP+ <=> Glycerone phosphate + NADPH + H+ (R00844, EC 1.1.1.94). Catalysed by glycerol-3-phosphate dehydrogenase (NAD(P)+): AL543_08100.
* sn-Glycerol 3-phosphate <=> Glycerone phosphate. sn-Glycerol 3-phosphate + FAD <=> Glycerone phosphate + FADH2 (R00848, EC 1.1.5.3). Catalysed by glycerol-3-phosphate dehydrogenase: AL543_03830; glycerol-3-phosphate dehydrogenase subunit B: AL543_03335; glycerol-3-phosphate dehydrogenase subunit C: glpC (AL543_03330).

Other genes on the map
* AL543_03340: anaerobic glycerol-3-phosphate dehydrogenase subunit

Modules complete in this genome
* Phosphatidylethanolamine (PE) biosynthesis, PA => PS => PE (M00093)
